A KEGG organism pathway
Organism: Faecalibacterium duncaniae A2165 (Prokaryotes > Bacteria > Clostridia > Faecalibacterium)
Projected from a reference pathway through KEGG orthologs, so not all of it need apply to this organism.

[Reaction sequence 1 (genes listed for only part of it)]
Step 1: Tetrahydrofolate <=> 5,10-Methylenetetrahydrofolate. Reaction R00945. No gene is listed for this step.
Step 2: 5,10-Methylenetetrahydrofolate <=> 5,10-Methenyltetrahydrofolate. 5,10-Methylenetetrahydrofolate + NADP+ <=> 5,10-Methenyltetrahydrofolate + NADPH (R01220, EC 1.5.1.5). Catalysed by methylenetetrahydrofolate dehydrogenase (NADP+) / methenyltetrahydrofolate cyclohydrolase: CG447_14345.
Step 3: 5,10-Methenyltetrahydrofolate <=> 10-Formyltetrahydrofolate. 5,10-Methenyltetrahydrofolate + H2O <=> 10-Formyltetrahydrofolate + H+ (R01655, EC 3.5.4.9). Catalysed by methylenetetrahydrofolate dehydrogenase (NADP+) / methenyltetrahydrofolate cyclohydrolase: CG447_14345; methenyltetrahydrofolate cyclohydrolase: CG447_14340.
Step 4: 10-Formyltetrahydrofolate <=> Tetrahydrofolate. Tetrahydrofolate + Formate + ATP <=> ADP + Orthophosphate + 10-Formyltetrahydrofolate (R00943, EC 6.3.4.3). Catalysed by formate--tetrahydrofolate ligase: CG447_05110.

[Further reactions]
  L-Methionine => S-Adenosyl-L-methionine. Orthophosphate + Diphosphate + S-Adenosyl-L-methionine <=> ATP + L-Methionine + H2O (R00177, EC 2.5.1.6). Catalysed by S-adenosylmethionine synthetase: CG447_06175.
  5-Methyltetrahydrofolate <=> Tetrahydrofolate. 5-Methyltetrahydrofolate + L-Homocysteine <=> Tetrahydrofolate + L-Methionine (R00946, EC 2.1.1.13). Catalysed by 5-methyltetrahydrofolate--homocysteine methyltransferase: CG447_10185; methionine synthase / methylenetetrahydrofolate reductase (NADH): CG447_05865.
  5,10-Methylenetetrahydrofolate <=> Tetrahydrofolate. 5,10-Methylenetetrahydrofolate + dUMP + NADPH + H+ <=> Tetrahydrofolate + dTMP + NADP+ (R06613, EC 2.1.1.148). Catalysed by thymidylate synthase (FAD): CG447_15020.
  5,10-Methylenetetrahydrofolate => 5-Methyltetrahydrofolate. 5-Methyltetrahydrofolate + NAD+ <=> 5,10-Methylenetetrahydrofolate + NADH + H+ (R07168, EC 1.5.1.54). Catalysed by methionine synthase / methylenetetrahydrofolate reductase (NADH): CG447_05865.
  Folinic acid => 5,10-Methenyltetrahydrofolate. ATP + Folinic acid + H+ <=> ADP + Orthophosphate + 5,10-Methenyltetrahydrofolate (R02301, EC 6.3.3.2). Catalysed by 5-formyltetrahydrofolate cyclo-ligase: CG447_14335.
  5,10-Methenyltetrahydrofolate => Tetrahydrofolate. 5'-Phosphoribosylglycinamide + 5,10-Methenyltetrahydrofolate + H2O <=> 5'-Phosphoribosyl-N-formylglycinamide + Tetrahydrofolate (R04326, EC 2.1.2.2). Catalysed by phosphoribosylglycinamide formyltransferase 1: CG447_03725.
  10-Formyltetrahydrofolate <=> Tetrahydrofolate. 10-Formyltetrahydrofolate + 5'-Phosphoribosylglycinamide <=> Tetrahydrofolate + 5'-Phosphoribosyl-N-formylglycinamide (R04325, EC 2.1.2.2). Catalysed by phosphoribosylglycinamide formyltransferase 1: CG447_03725.
  10-Formyltetrahydrofolate <=> Tetrahydrofolate. 10-Formyltetrahydrofolate + 1-(5'-Phosphoribosyl)-5-amino-4-imidazolecarboxamide <=> Tetrahydrofolate + 1-(5'-Phosphoribosyl)-5-formamido-4-imidazolecarboxamide (R04560, EC 2.1.2.3). Catalysed by phosphoribosylaminoimidazolecarboxamide formyltransferase / IMP cyclohydrolase: CG447_03715.

This pathway is One carbon pool by folate - Faecalibacterium duncaniae A2165.
KEGG pathway fpra00670
Class: Metabolism > Metabolism of cofactors and vitamins
